Riboflavin biosynthesis in Prochlorococcus marinus subsp. pastoris str. CCMP1986

Class: Cofactor biosynthesis. Proteins placed by automatic annotation (unreviewed entries).

Sub-pathway: 2-hydroxy-3-oxobutyl phosphate from D-ribulose 5-phosphate
Step 1 of 1: 3,4-dihydroxy-2-butanone-4-phosphate synthase (EC 4.1.99.12); GTP cyclohydrolase II (EC 3.5.4.25). Genes: ribA/ribB (PMM0893, Q7V1H8)
  D-ribulose 5-phosphate = (2S)-2-hydroxy-3-oxobutyl phosphate + formate + H(+) [RHEA:18457]
  GTP + 4 H2O = 2,5-diamino-6-hydroxy-4-(5-phosphoribosylamino)-pyrimidine + formate + 2 phosphate + 3 H(+) [RHEA:23704]

Sub-pathway: 5-amino-6-(D-ribitylamino)uracil from GTP
Step 2 of 4: diaminohydroxyphosphoribosylaminopyrimidine deaminase (EC 3.5.4.26); 5-amino-6-(5-phosphoribosylamino)uracil reductase (EC 1.1.1.193). Genes: ribD (PMM1265, Q7TU66)
  2,5-diamino-6-hydroxy-4-(5-phosphoribosylamino)-pyrimidine + H2O + H(+) = 5-amino-6-(5-phospho-D-ribosylamino)uracil + NH4(+) [RHEA:21868]
  5-amino-6-(5-phospho-D-ribitylamino)uracil + NADP(+) = 5-amino-6-(5-phospho-D-ribosylamino)uracil + NADPH + H(+) [RHEA:17845]
